L-histidine biosynthesis in Limihaloglobus sulfuriphilus

Class: Amino-acid biosynthesis. Proteins placed by automatic annotation (unreviewed entries).

Sub-pathway: L-histidine from 5-phospho-alpha-D-ribose 1-diphosphate
Step 1 of 9: ATP phosphoribosyltransferase (EC 2.4.2.17). Genes: hisG (SMSP2_00616, A0A1Q2MDD1)
  1-(5-phospho-beta-D-ribosyl)-ATP + diphosphate = 5-phospho-alpha-D-ribose 1-diphosphate + ATP [RHEA:18473]
Step 2 of 9: phosphoribosyl-ATP diphosphatase (EC 3.6.1.31). Genes: hisE (SMSP2_00615, A0A1Q2MC64)
  1-(5-phospho-beta-D-ribosyl)-ATP + H2O = 1-(5-phospho-beta-D-ribosyl)-5'-AMP + diphosphate + H(+) [RHEA:22828]
Step 3 of 9: phosphoribosyl-AMP cyclohydrolase (EC 3.5.4.19); phosphoribosyl-ATP diphosphatase (EC 3.6.1.31). Genes: hisI (SMSP2_02058, A0A1Q2MG76)
  1-(5-phospho-beta-D-ribosyl)-5'-AMP + H2O = 1-(5-phospho-beta-D-ribosyl)-5-[(5-phospho-beta-D-ribosylamino)methylideneamino]imidazole-4-carboxamide [RHEA:20049]
  1-(5-phospho-beta-D-ribosyl)-ATP + H2O = 1-(5-phospho-beta-D-ribosyl)-5'-AMP + diphosphate + H(+) [RHEA:22828]
Step 4 of 9: 1-(5-phosphoribosyl)-5-[(5-phosphoribosylamino)methylideneamino]imidazole-4-carboxamide isomerase (EC 5.3.1.16). Genes: hisA (SMSP2_01629, A0A1Q2MF23)
  1-(5-phospho-beta-D-ribosyl)-5-[(5-phospho-beta-D-ribosylamino)methylideneamino]imidazole-4-carboxamide = 5-[(5-phospho-1-deoxy-D-ribulos-1-ylimino)methylamino]-1-(5-phospho-beta-D-ribosyl)imidazole-4-carboxamide [RHEA:15469]
Step 5 of 9: imidazole glycerol-phosphate synthase (EC 4.3.2.10). Genes: hisF (SMSP2_00367, A0A1Q2MBJ7)
  5-[(5-phospho-1-deoxy-D-ribulos-1-ylimino)methylamino]-1-(5-phospho-beta-D-ribosyl)imidazole-4-carboxamide + L-glutamine = D-erythro-1-(imidazol-4-yl)glycerol 3-phosphate + 5-amino-1-(5-phospho-beta-D-ribosyl)imidazole-4-carboxamide + L-glutamate + H(+) [RHEA:24793]
Step 5 of 9: imidazole glycerol-phosphate synthase (EC 4.3.2.10); glutaminase (EC 3.5.1.2). Genes: hisH1 (SMSP2_00366, A0A1Q2MBJ5)
  5-[(5-phospho-1-deoxy-D-ribulos-1-ylimino)methylamino]-1-(5-phospho-beta-D-ribosyl)imidazole-4-carboxamide + L-glutamine = D-erythro-1-(imidazol-4-yl)glycerol 3-phosphate + 5-amino-1-(5-phospho-beta-D-ribosyl)imidazole-4-carboxamide + L-glutamate + H(+) [RHEA:24793]
  L-glutamine + H2O = L-glutamate + NH4(+) [RHEA:15889]
Step 6 of 9: imidazoleglycerol-phosphate dehydratase (EC 4.2.1.19). Genes: hisB (SMSP2_02034, A0A1Q2MH76)
  D-erythro-1-(imidazol-4-yl)glycerol 3-phosphate = 3-(imidazol-4-yl)-2-oxopropyl phosphate + H2O [RHEA:11040]
Step 7 of 9: histidinol-phosphate transaminase (EC 2.6.1.9). Genes: hisC (SMSP2_02035, A0A1Q2MGI8)
  L-histidinol phosphate + 2-oxoglutarate = 3-(imidazol-4-yl)-2-oxopropyl phosphate + L-glutamate [RHEA:23744]
Step 8 of 9: histidinol-phosphatase (EC 3.1.3.15). Genes: hisK (SMSP2_02316, A0A1Q2MI13)
  L-histidinol phosphate + H2O = L-histidinol + phosphate [RHEA:14465]
